S-adenosyl-L-methionine biosynthesis in Litorilituus lipolyticus

Class: Amino-acid biosynthesis. Proteins placed by automatic annotation (unreviewed entries).

Sub-pathway: S-adenosyl-L-methionine from L-methionine
Step 1 of 1: methionine adenosyltransferase (EC 2.5.1.6). Genes: metK (EPA86_02825, A0A502LD79)
  L-methionine + ATP + H2O = S-adenosyl-L-methionine + phosphate + diphosphate [RHEA:21080]
